Lipoprotein biosynthesis (signal peptide cleavage) in Pseudogemmobacter humi

Class: Protein modification. Proteins placed by automatic annotation (unreviewed entries).

Other members. Genes: lspA (XINFAN_03429, A0A3P5XDH1)
